One subsystem of KBase model GCF_000306765.2, a genome-scale metabolic model of Haloferax mediterranei ATCC 33500: 4 reactions and 9 genes.
The model file names no subsystems; reactions are grouped by the subsystem or pathway that their identifiers have in BiGG, VMH, KEGG or MetaCyc, so a group may be only a fragment of its pathway.

1. glycerol:NAD+ 2-oxidoreductase, EC 1.1.1.6
   NAD + Glycerol <-> NADH + H+ + Glycerone  (cytosol)
   Genes: HFX_RS06915 and HFX_RS01355

2. ATP:glycerol 3-phosphotransferase, EC 2.7.1.30
   ATP + Glycerol <-> ADP + H+ + Glycerol-3-phosphate  (cytosol)
   Genes: glpK [HFX_RS07840]

3. Glycerol:NAD+ oxidoreductase, EC 1.1.1.-, 1.1.1.1, 1.1.1.21
   NAD + Glycerol <-> NADH + H+ + D-Glyceraldehyde  (cytosol)
   Genes: HFX_RS10195 and HFX_RS17945 and HFX_RS14980

4. D-Glyceraldehyde:NAD+ oxidoreductase, EC 1.2.1.3
   H2O + NAD + D-Glyceraldehyde -> NADH + 2 H+ + Glycerate  (cytosol)
   Genes: HFX_RS18470 and HFX_RS14985 and HFX_RS10340

Genes: HFX_RS06915, HFX_RS01355, glpK, HFX_RS10195, HFX_RS17945, HFX_RS14980, HFX_RS18470, HFX_RS14985, HFX_RS10340

Subsystem: Glycerolipid metabolism